Carbohydrate-active enzymes of one genome, by CAZy family (locus or protein name [GenBank protein]).
Glycoside Hydrolases (GH) in 49 proteins; GlycosylTransferases (GT) in 45 proteins; Carbohydrate Esterases (CE) in 4 proteins; Carbohydrate-Binding Modules (CBM) in 9 proteins

GH2
  AXF22_03930 [ANR72626.1]
  AXF22_02630 [ANR73288.1]
GH2+CBM32
  AXF22_09835 [ANR73761.1]
GH3
  AXF22_02635 [ANR72411.1]
GH5
  AXF22_07430 [ANR73224.1]
GH13
  AXF22_11680 [ANR74072.1]
  AXF22_00760 [ANR72088.1]
  AXF22_11935 [ANR74110.1]
  AXF22_00765 [ANR72089.1]
  AXF22_00700 [ANR72076.1]
GH16+CBMnc
  AXF22_02625 [ANR72410.1]
GH16+CBMnc+CBM72
  AXF22_01020 [ANR72134.1]
GH18
  AXF22_11185 [ANR73988.1]
  AXF22_10510 [ANR73871.1]
  AXF22_02395 [ANR72371.1]
GH18+CE4+GT2
  AXF22_10095 [ANR73805.1]
GH20
  AXF22_06765 [ANR73104.1]
  AXF22_08880 [ANR73599.1]
  AXF22_10700 [ANR73904.1]
GH24
  AXF22_09090 [ANR73628.1]
GH25
  AXF22_12495 [ANR74214.1]
  AXF22_12540 [ANR74223.1]
  AXF22_08915 [ANR73604.1]
  AXF22_10780 [ANR73919.1]
  AXF22_12195 [ANR74160.1]
GH27
  AXF22_02475 [ANR72383.1]
  AXF22_02200 [ANR72335.1]
GH29
  AXF22_03355 [ANR72528.1]
  AXF22_11420 [ANR74025.1]
GH31+CBM32
  AXF22_09475 [ANR74350.1]
GH32
  AXF22_00910 [ANR72115.1]
  AXF22_00915 [ANR72116.1]
GH33
  neuraminidase [ANR74021.1]
GH57
  AXF22_04620 [ANR72745.1]
GH66
  AXF22_01075 [ANR72143.1]
GH73+CBM50
  AXF22_04810 [ANR72782.1]
GH84
  AXF22_01355 [ANR72191.1]
GH87
  AXF22_01625 [ANR73273.1]
GH92
  AXF22_10705 [ANR73905.1]
  AXF22_10695 [ANR73903.1]
GH95
  AXF22_08970 [ANR74340.1]
GH97
  AXF22_01100 [ANR72147.1]
  AXF22_01655 [ANR72243.1]
GH99
  AXF22_01650 [ANR73274.1]
GH109
  AXF22_11135 [ANR73979.1]
GH125
  AXF22_12915 [ANR74290.1]
GH130
  AXF22_10690 [ANR73902.1]
GH133
  AXF22_04610 [ANR72743.1]
GT2
  AXF22_09025 [ANR73618.1]
  AXF22_00340 [ANR72011.1]
  AXF22_04760 [ANR72772.1]
  AXF22_04735 [ANR72767.1]
  AXF22_08850 [ANR73594.1]
  AXF22_02845 [ANR72446.1]
  AXF22_01435 [ANR72204.1]
  AXF22_04750 [ANR72770.1]
  AXF22_08870 [ANR73597.1]
  AXF22_04710 (fragment) [ANR72762.1]
  AXF22_01755 [ANR72259.1]
  AXF22_00845 [ANR72103.1]
  AXF22_01780 [ANR72264.1]
  AXF22_04215 [ANR72673.1]
  AXF22_09890 [ANR73771.1]
  AXF22_09895 [ANR74359.1]
  AXF22_04745 [ANR72769.1]
  AXF22_01750 [ANR72258.1]
  AXF22_01425 [ANR73269.1]
  AXF22_08270 [ANR73499.1]
  AXF22_05545 [ANR72901.1]
GT3
  AXF22_02070 [ANR72311.1]
GT4
  AXF22_04775 [ANR72775.1]
  AXF22_04615 [ANR72744.1]
  AXF22_00850 [ANR73256.1]
  AXF22_01770 [ANR72262.1]
  AXF22_04740 [ANR72768.1]
  AXF22_04780 [ANR72776.1]
GT5
  AXF22_12135 (fragment) [ANR74148.1]
GT8
  AXF22_04765 [ANR72773.1]
  AXF22_04720 [ANR72764.1]
GT11
  AXF22_08845 [ANR73593.1]
GT19
  AXF22_03815 [ANR72606.1]
GT28
  AXF22_00480 [ANR72037.1]
GT30
  AXF22_00125 [ANR71977.1]
GT32
  AXF22_01760 [ANR72260.1]
GT35
  AXF22_02075 [ANR72312.1]
GT51
  AXF22_05305 [ANR72861.1]
  AXF22_12280 [ANR74176.1]
  AXF22_12855 [ANR74279.1]
GT119
  AXF22_07405 [ANR73219.1]
  AXF22_00475 [ANR72036.1]
GT122
  AXF22_04755 [ANR72771.1]
GTnc
  AXF22_08495 [ANR73534.1]
CE4
  AXF22_05390 [ANR72876.1]
CE11
  AXF22_05290 [ANR72859.1]
CE20
  AXF22_04965 [ANR72810.1]
CBM20+GH77
  AXF22_00755 [ANR72087.1]
CBM50
  AXF22_04890 [ANR72796.1]
  AXF22_00825 [ANR72099.1]

Name of this entry: Prevotella scopos JCM 17725 W2052.